Organism: Apophysomyces ossiformis. Proteins placed by automatic annotation (unreviewed entries).

Other members. Genes: PTR3 (EC973_003642, A0A8H7BH18), EC973_001277 (A0A8H7BI26), PUB1 (EC973_001851, A0A8H7BJ41), SOF1 (EC973_002046, A0A8H7BL64), EC973_003943 (A0A8H7BLU5), EC973_009493 (A0A8H7BM79), UHRF1 (EC973_003382, A0A8H7BT53), EC973_007974 (A0A8H7BU09), ANAPC5 (EC973_006413, A0A8H7BWF9), EC973_005288 (A0A8H7BX51), BRE1 (EC973_007085, A0A8H7BYV0), EC973_005541 (A0A8H7EL96), EC973_009325 (A0A8H7ETQ1), SKP1 (EC973_005821, A0A8H7EUQ1)

Pathway: protein ubiquitination (protein modification) in Apophysomyces ossiformis.
